Ethanolamine degradation in Azospirillum cavernae

Class: Amine and polyamine degradation. Proteins placed by automatic annotation (unreviewed entries).

Member: ethanolamine ammonia-lyase (EC 4.3.1.7). Genes: eutB (D3877_21315, A0A418VS71), eutC (D3877_21320, A0A418VS94)
  ethanolamine = acetaldehyde + NH4(+) [RHEA:15313]
